One subsystem of EMBL GEMs Paraburkholderia sacchari LMG 19450, a genome-scale metabolic model of Paraburkholderia sacchari LMG 19450: 3 reactions and 5 genes.
The model file names no subsystems; reactions are grouped by the subsystem or pathway that their identifiers have in BiGG, VMH, KEGG or MetaCyc, so a group may be only a fragment of its pathway.

- D-Fructose 1-phosphate <-> Dihydroxyacetone phosphate + D-Glyceraldehyde in the cytosol. D Fructose 1 phosphate D glyceraldehyde 3 phosphate lyase (EC 4.1.2.13), encoded by WP_035532433.1.
- GTP + H+ + D-Mannose 1-phosphate -> GDP-D-mannose + Diphosphate in the cytosol. Mannose 1 phosphate guanylyltransferase (EC 2.7.7.13), encoded by WP_035526536.1 or WP_035533847.1 or WP_035534691.1.
- NAD+ + D-Sorbitol -> D-Fructose + H+ + NADH in the cytosol. D sorbitol dehydrogenase  D fructose producing (EC 1.1.1.15), encoded by WP_035530669.1.

Genes: WP_035532433.1, WP_035526536.1, WP_035533847.1, WP_035534691.1, WP_035530669.1

Subsystem: Fructose and mannose metabolism